Phospholipid metabolism in Pigmentiphaga aceris

Class: Lipid metabolism. Proteins placed by automatic annotation (unreviewed entries).

Member: acyl phosphate:glycerol-3-phosphate acyltransferase (EC 2.3.1.275). Genes: plsY (FXN63_21015, A0A5C0B2A3)
  an acyl phosphate + sn-glycerol 3-phosphate = a 1-acyl-sn-glycero-3-phosphate + phosphate [RHEA:34075]
Member: phosphate acyltransferase (EC 2.3.1.274). Genes: plsX (FXN63_14740, A0A5C0B716)
  a fatty acyl-[ACP] + phosphate = an acyl phosphate + holo-[ACP] [RHEA:42292]
